Organism: Selaginella moellendorffii
Source: MapMan bin assignment (PLAZA 5.0)

Genes assigned to this bin (1):
- SMO340G0059

MapMan bin: Protein biosynthesis > organelle machinery > mitochondrial ribosome > small ribosomal subunit proteome > component mtRPS11
Identifier: 17.7.1.2.9
Parent bin: Protein biosynthesis > organelle machinery > mitochondrial ribosome > small ribosomal subunit proteome
